Pathway: Aminoacyl-tRNA biosynthesis - Oceanicola sp. D3
KEGG pathway ocd00970
Organism: Oceanicola sp. D3 (Prokaryotes > Bacteria > Alphaproteobacteria > Oceanicola)
Genes are placed on KEGG's reference pathway by orthology. The organism may not use every step.
Only part of this genome's gene assignments is listed here.
Class: Genetic Information Processing > Translation

Reactions
  L-Tyrosine => L-Tyrosyl-tRNA(Tyr). ATP + L-Tyrosine + tRNA(Tyr) <=> AMP + Diphosphate + L-Tyrosyl-tRNA(Tyr) (R02918, EC 6.1.1.1). Catalysed by tyrosyl-tRNA synthetase: FHY55_12270.
  L-Alanine => L-Alanyl-tRNA. ATP + L-Alanine + tRNA(Ala) <=> AMP + Diphosphate + L-Alanyl-tRNA (R03038, EC 6.1.1.7). Catalysed by alanyl-tRNA synthetase: alaS (FHY55_09855).
  L-Arginine => L-Arginyl-tRNA(Arg). ATP + L-Arginine + tRNA(Arg) <=> AMP + Diphosphate + L-Arginyl-tRNA(Arg) (R03646, EC 6.1.1.19). Catalysed by arginyl-tRNA synthetase: FHY55_12120.
  L-Asparaginyl-tRNA(Asn) => L-Aspartyl-tRNA(Asn). L-Asparaginyl-tRNA(Asn) + L-Glutamate + Orthophosphate + ADP <=> L-Aspartyl-tRNA(Asn) + L-Glutamine + ATP + H2O (R04212, EC 6.3.5.6). Catalysed by aspartyl-tRNA(Asn)/glutamyl-tRNA(Gln) amidotransferase subunit A: gatA (FHY55_15285), FHY55_20385; aspartyl-tRNA(Asn)/glutamyl-tRNA(Gln) amidotransferase subunit B: gatB (FHY55_08445); aspartyl-tRNA(Asn)/glutamyl-tRNA(Gln) amidotransferase subunit C: gatC (FHY55_15290).
  L-Cysteine => L-Cysteinyl-tRNA(Cys). ATP + L-Cysteine + tRNA(Cys) <=> AMP + Diphosphate + L-Cysteinyl-tRNA(Cys) (R03650, EC 6.1.1.16). Catalysed by cysteinyl-tRNA synthetase: FHY55_12055.
  Glutaminyl-tRNA => L-Glutamyl-tRNA(Gln). Glutaminyl-tRNA + L-Glutamate + Orthophosphate + ADP <=> L-Glutamyl-tRNA(Gln) + L-Glutamine + ATP + H2O (R03905, EC 6.3.5.7). Catalysed by aspartyl-tRNA(Asn)/glutamyl-tRNA(Gln) amidotransferase subunit A: gatA, FHY55_20385; aspartyl-tRNA(Asn)/glutamyl-tRNA(Gln) amidotransferase subunit B: gatB; aspartyl-tRNA(Asn)/glutamyl-tRNA(Gln) amidotransferase subunit C: gatC.
  Glycine => Glycyl-tRNA(Gly). ATP + Glycine + tRNA(Gly) <=> AMP + Diphosphate + Glycyl-tRNA(Gly) (R03654, EC 6.1.1.14). Catalysed by glycyl-tRNA synthetase alpha chain: FHY55_14725; glycyl-tRNA synthetase beta chain: FHY55_14715.
  L-Histidine => L-Histidyl-tRNA(His). ATP + L-Histidine + tRNA(His) <=> AMP + Diphosphate + L-Histidyl-tRNA(His) (R03655, EC 6.1.1.21). Catalysed by histidyl-tRNA synthetase: FHY55_16275.
  L-Isoleucine => L-Isoleucyl-tRNA(Ile). ATP + L-Isoleucine + tRNA(Ile) <=> AMP + Diphosphate + L-Isoleucyl-tRNA(Ile) (R03656, EC 6.1.1.5). Catalysed by isoleucyl-tRNA synthetase: FHY55_07405.
  L-Leucine => L-Leucyl-tRNA. ATP + L-Leucine + tRNA(Leu) <=> AMP + Diphosphate + L-Leucyl-tRNA (R03657, EC 6.1.1.4). Catalysed by leucyl-tRNA synthetase: FHY55_00425.
  L-Lysine => L-Lysyl-tRNA. ATP + L-Lysine + tRNA(Lys) <=> AMP + Diphosphate + L-Lysyl-tRNA (R03658, EC 6.1.1.6). Catalysed by lysyl-tRNA synthetase, class I: FHY55_04025.
  L-Methionine => L-Methionyl-tRNA. ATP + L-Methionine + tRNA(Met) <=> AMP + Diphosphate + L-Methionyl-tRNA (R03659, EC 6.1.1.10). Catalysed by methionyl-tRNA synthetase: FHY55_16165.
  L-Methionyl-tRNA + 10-Formyltetrahydrofolate <=> Tetrahydrofolate + N-Formylmethionyl-tRNA (R03940, EC 2.1.2.9). Catalysed by methionyl-tRNA formyltransferase: FHY55_05025.
  L-Phenylalanine => L-Phenylalanyl-tRNA(Phe). ATP + L-Phenylalanine + tRNA(Phe) <=> AMP + Diphosphate + L-Phenylalanyl-tRNA(Phe) (R03660, EC 6.1.1.20). Catalysed by phenylalanyl-tRNA synthetase alpha chain: pheS (FHY55_17910); phenylalanyl-tRNA synthetase beta chain: FHY55_17885.
  L-Proline => L-Prolyl-tRNA(Pro). ATP + L-Proline + tRNA(Pro) <=> AMP + Diphosphate + L-Prolyl-tRNA(Pro) (R03661, EC 6.1.1.15). Catalysed by prolyl-tRNA synthetase: FHY55_07040.
  L-Serine => L-Seryl-tRNA(Ser). ATP + L-Serine + tRNA(Ser) <=> AMP + Diphosphate + L-Seryl-tRNA(Ser) (R03662, EC 6.1.1.11). Catalysed by seryl-tRNA synthetase: serS (FHY55_12015).
  L-Threonine => L-Threonyl-tRNA(Thr). ATP + L-Threonine + tRNA(Thr) <=> AMP + Diphosphate + L-Threonyl-tRNA(Thr) (R03663, EC 6.1.1.3). Catalysed by threonyl-tRNA synthetase: thrS (FHY55_07285).
  L-Tryptophan => L-Tryptophanyl-tRNA(Trp). ATP + L-Tryptophan + tRNA(Trp) <=> AMP + Diphosphate + L-Tryptophanyl-tRNA(Trp) (R03664, EC 6.1.1.2). Catalysed by tryptophanyl-tRNA synthetase: trpS (FHY55_19845).
  L-Valine => L-Valyl-tRNA(Val). ATP + L-Valine + tRNA(Val) <=> AMP + Diphosphate + L-Valyl-tRNA(Val) (R03665, EC 6.1.1.9). Catalysed by valyl-tRNA synthetase: FHY55_07295.
  L-Aspartate => L-Aspartyl-tRNA(Asp). tRNA(Asp) + L-Aspartate + ATP <=> L-Aspartyl-tRNA(Asp) + Diphosphate + AMP (R05577, EC 6.1.1.12). Catalysed by aspartyl-tRNA synthetase: aspS (FHY55_17230).
  L-Glutamate => L-Glutamyl-tRNA(Glu). tRNA(Glu) + L-Glutamate + ATP <=> L-Glutamyl-tRNA(Glu) + Diphosphate + AMP (R05578, EC 6.1.1.17). Catalysed by glutamyl-tRNA synthetase: FHY55_03905, FHY55_08710.
  L-Serine => L-Seryl-tRNA(Sec). ATP + L-Serine + tRNA(Sec) <=> AMP + Diphosphate + L-Seryl-tRNA(Sec) (R08218, EC 6.1.1.11). Catalysed by seryl-tRNA synthetase: serS.

Other genes on the map
  FHY55_19545: tRNA-Phe [K14231]
  FHY55_18150: tRNA-Trp [K14235]
